Oryza sativa japonica: enzymatic reactions outside pathways, EC 4.99

Source: OryzaCyc

Reactions:
- (E)-(indol-3-yl)acetaldehyde oxime <=> (indol-3-yl)acetonitrile + H2O (EC 4.99.1.6; RXN-1403)
   enzyme: indoleacetaldoxime dehydratase, encoded by Os01g0227700
